Chromatin organisation > post-translational histone modification > histone acetylation > NuA4 histone acetyltransferase complex > module shared with NuA4/SWR1 complexes > component YAF9
Arabidopsis thaliana, MapMan bin assignment (PLAZA 5.0)

Identifier: 12.3.1.1.5.2
Parent bin: Chromatin organisation > post-translational histone modification > histone acetylation > NuA4 histone acetyltransferase complex > module shared with NuA4/SWR1 complexes

Genes assigned to this bin (2):
- GAS41 (YEATS family protein)
- TAF14 (TBP-associated factor 14)
